Organism: Sphingomonas rubra. Proteins placed by automatic annotation (unreviewed entries).

Member: 3-hydroxyisobutyrate dehydrogenase (EC 1.1.1.31). Genes: SAMN04488241_11095 (A0A1I5U445)
  3-hydroxy-2-methylpropanoate + NAD(+) = 2-methyl-3-oxopropanoate + NADH + H(+) [RHEA:17681]

Pathway: L-valine degradation (amino-acid degradation) in Sphingomonas rubra.
